L-proline biosynthesis in Legionella jordanis

Class: Amino-acid biosynthesis. Proteins placed by automatic annotation (unreviewed entries).

Sub-pathway: L-proline from L-glutamate 5-semialdehyde
Step 1 of 1: pyrroline-5-carboxylate reductase (EC 1.5.1.2). Genes: proC (Ljor_1054, A0A0W0V9F0)
  L-proline + NADP(+) = (S)-1-pyrroline-5-carboxylate + NADPH + 2 H(+) [RHEA:14109]
  L-proline + NAD(+) = (S)-1-pyrroline-5-carboxylate + NADH + 2 H(+) [RHEA:14105]
